Organism: Pedobacter antarcticus 4BY. Proteins placed by automatic annotation (unreviewed entries).

Sub-pathway: dUMP from dCTP (dUTP route)
Step 2 of 2: dUTP diphosphatase (EC 3.6.1.23). Genes: dut (N180_14245, A0A081PJ27)
  dUTP + H2O = dUMP + diphosphate + H(+) [RHEA:10248]

Pathway: dUMP biosynthesis (pyrimidine metabolism) in Pedobacter antarcticus 4BY.
